L-cysteine biosynthesis in Jannaschia rubra

Class: Amino-acid biosynthesis. Proteins placed by automatic annotation (unreviewed entries).

Sub-pathway: L-cysteine from L-serine
Step 1 of 2: serine O-acetyltransferase (EC 2.3.1.30). Genes: cysE (JAN5088_03022, A0A0M6XSX9)
  L-serine + acetyl-CoA = O-acetyl-L-serine + CoA [RHEA:24560]
